L-isoleucine biosynthesis in Fusarium pseudoanthophilum

Class: Amino-acid biosynthesis. Proteins placed by automatic annotation (unreviewed entries).

Sub-pathway: 2-oxobutanoate from L-threonine
Step 1 of 1: threonine ammonia-lyase (EC 4.3.1.19). Genes: FPANT_9225 (A0A8H5NXN6)
  L-threonine = 2-oxobutanoate + NH4(+) [RHEA:22108]

Sub-pathway: L-isoleucine from 2-oxobutanoate
Step 1 of 4: acetolactate synthase (EC 2.2.1.6). Genes: FPANT_13920 (A0A8H5KBD2)
  2 pyruvate + H(+) = (2S)-2-acetolactate + CO2 [RHEA:25249]
Step 2 of 4: ketol-acid reductoisomerase (NADP(+)) (EC 1.1.1.86); ketol-acid reductoisomerase [NAD(P)(+)] (EC 1.1.1.383). Genes: FPANT_12088 (A0A8H5KIE2)
  (2R)-2,3-dihydroxy-3-methylbutanoate + NADP(+) = (2S)-2-acetolactate + NADPH + H(+) [RHEA:22068]
  (2R,3R)-2,3-dihydroxy-3-methylpentanoate + NADP(+) = (S)-2-ethyl-2-hydroxy-3-oxobutanoate + NADPH + H(+) [RHEA:13493]
Step 3 of 4: dihydroxy-acid dehydratase (EC 4.2.1.9). Genes: FPANT_9152 (A0A8H5NZ26), FPANT_5599 (A0A8H5UM84)
  (2R,3R)-2,3-dihydroxy-3-methylpentanoate = (S)-3-methyl-2-oxopentanoate + H2O [RHEA:27694]
  (2R)-2,3-dihydroxy-3-methylbutanoate = 3-methyl-2-oxobutanoate + H2O [RHEA:24809]

Not placed at a step:
Other members. Genes: FPANT_13264 (A0A8H5KFA6)
